Fatty acids biosynthesis in Rathayibacter toxicus 70137

Genome GCF_000875675.1 (Actinomycetota); 10 of 15 orthologous groups present.

- AccC, Biotin carboxylase (COG0439; EC 6.3.4.14): TI83_RS02290 (WP_027692645.1, 384 aa), TI83_RS02295 (WP_027692644.1, 414 aa), TI83_RS02305 (WP_027692643.1, 397 aa), TI83_RS02890 (WP_027692551.1, 416 aa)
  N(6)-biotinyl-L-lysyl-[protein] + hydrogencarbonate + ATP = N(6)-carboxybiotinyl-L-lysyl-[protein] + ADP + phosphate + H(+)
- FabD, Malonyl CoA-acyl carrier protein transacylase (COG0331; EC 2.3.1.39): TI83_RS05405 (WP_027691204.1, 308 aa)
  holo-[ACP] + malonyl-CoA = malonyl-[ACP] + CoA
- FabH, 3-oxoacyl-[acyl-carrier-protein] synthase III (COG0332; EC 2.3.1.41;EC 2.3.1.180): TI83_RS05400 (WP_027691203.1, 335 aa), TI83_RS10165 (WP_042734363.1, 340 aa)
  a fatty acyl-[ACP] + malonyl-[ACP] + H(+) = a 3-oxoacyl-[ACP] + holo-[ACP] + CO2; malonyl-[ACP] + acetyl-CoA + H(+) = 3-oxobutanoyl-[ACP] + CO2 + CoA
- FabG, 3-oxoacyl-[acyl-carrier-protein] reductase (COG1028; EC 1.1.1.100): TI83_RS00140 (WP_027692213.1, 279 aa), TI83_RS01050 (WP_027692744.1, 259 aa), TI83_RS02485 (WP_052493464.1, 261 aa), TI83_RS06400 (WP_027691358.1, 254 aa), TI83_RS06615 (WP_027691393.1, 236 aa)
  a (3R)-hydroxyacyl-[ACP] + NADP(+) = a 3-oxoacyl-[ACP] + NADPH + H(+)
- FabB, 3-oxoacyl-[acyl-carrier-protein] synthase (COG0304; EC 2.3.1.41): TI83_RS05390 (WP_027691201.1, 412 aa), TI83_RS07395 (WP_051210123.1, 164 aa), TI83_RS07400 (WP_042734153.1, 361 aa), TI83_RS07485 (WP_042734158.1, 407 aa)
  a fatty acyl-[ACP] + malonyl-[ACP] + H(+) = a 3-oxoacyl-[ACP] + holo-[ACP] + CO2
- PaaJ, Acetyl-CoA acetyltransferase (COG0183; EC 2.3.1.9): TI83_RS06320 (WP_027691343.1, 404 aa)
  2 acetyl-CoA = acetoacetyl-CoA + CoA
- FadB, 3-hydroxyacyl-CoA dehydrogenase (COG1250; EC 1.1.1.35): TI83_RS06315 (WP_027691342.1, 707 aa)
  a (3S)-3-hydroxyacyl-CoA + NAD(+) = a 3-oxoacyl-CoA + NADH + H(+)
- CaiD, Enoyl-CoA hydratase/carnithine racemase (COG1024; EC 4.2.1.17;EC 4.2.1.149): TI83_RS03805 (WP_042733927.1, 262 aa), TI83_RS06315 (WP_027691342.1, 707 aa)
  (1) a 4-saturated-(3S)-3-hydroxyacyl-CoA = a (3E)-enoyl-CoA + H2O. (2) a (3S)-3-hydroxyacyl-CoA = a (2E)-enoyl-CoA + H2O; (R)-carnitinyl-CoA = crotonobetainyl-CoA + H2O
- CaiA, Acyl-CoA dehydrogenase (COG1960; EC 1.3.99.-): TI83_RS08790 (WP_027691726.1, 395 aa), TI83_RS09665 (WP_042734321.1, 332 aa), TI83_RS10510 (WP_052493537.1, 707 aa)
- AcpP, Acyl carrier protein (COG0236): TI83_RS05395 (WP_027691202.1, 82 aa), TI83_RS07410 (WP_042734154.1, 85 aa), TI83_RS07500 (WP_042734160.1, 96 aa)
Not found in this genome: AccA (COG0825), AccB (COG0511), AccD (COG0777), FabA (COG0764), FabI (COG0623)
